Organism: Photobacterium ganghwense. Proteins placed by automatic annotation (unreviewed entries).

Sub-pathway: malonyl-CoA from acetyl-CoA
Step 1 of 1: biotin carboxylase (EC 6.3.4.14). Genes: ABT57_10900 (A0A0J1HDK7)
  N(6)-biotinyl-L-lysyl-[protein] + hydrogencarbonate + ATP = N(6)-carboxybiotinyl-L-lysyl-[protein] + ADP + phosphate + H(+) [RHEA:13501]
Step 1 of 1: acetyl-CoA carboxytransferase (EC 2.1.3.15). Genes: accD (ABT57_22705, A0A0J1GZ78), accA (ABT57_00150, A0A0J1KBL4)
  N(6)-carboxybiotinyl-L-lysyl-[protein] + acetyl-CoA = N(6)-biotinyl-L-lysyl-[protein] + malonyl-CoA [RHEA:54728]

Pathway: malonyl-CoA biosynthesis (lipid metabolism) in Photobacterium ganghwense.
